EMBL GEMs Cyclobacterium lianum CGMCC 1 6102: Purine and Pyrimidine Biosynthesis
Organism: Cyclobacterium lianum CGMCC 1 6102
22 reactions and 21 genes.
The model file names no subsystems; reactions are grouped by the subsystem or pathway that their identifiers have in BiGG, VMH, KEGG or MetaCyc, so a group may be only a fragment of its pathway.

1. Adenylosuccinate synthase, EC 6.3.4.4
   L-Aspartate + GTP + IMP -> N6-(1,2-Dicarboxyethyl)-AMP + GDP + 2 H+ + Phosphate  (cytosol)
   Genes: WP_073098093.1

2. Adenylsuccinate lyase, EC 4.3.2.2
   N6-(1,2-Dicarboxyethyl)-AMP <-> AMP + Fumarate  (cytosol)
   Genes: WP_073094513.1

3. Adenylosuccinate lyase, EC 4.3.2.2
   (S)-2-[5-Amino-1-(5-phospho-D-ribosyl)imidazole-4-carboxamido]succinate <-> 5-Amino-1-(5-Phospho-D-ribosyl)imidazole-4-carboxamide + Fumarate  (cytosol)
   Genes: WP_073094513.1

4. Phosphoribosylaminoimidazolecarboxamide formyltransferase, EC 2.1.2.3
   10-Formyltetrahydrofolate + 5-Amino-1-(5-Phospho-D-ribosyl)imidazole-4-carboxamide <-> 5-Formamido-1-(5-phospho-D-ribosyl)imidazole-4-carboxamide + 5,6,7,8-Tetrahydrofolate  (cytosol)
   Genes: WP_073091790.1

5. IMP cyclohydrolase, EC 3.5.4.10
   H2O + IMP <-> 5-Formamido-1-(5-phospho-D-ribosyl)imidazole-4-carboxamide  (cytosol)
   Genes: WP_073091790.1

6. Phosphoribosylglycinamide formyltransferase, EC 2.1.2.2
   10-Formyltetrahydrofolate + N1-(5-Phospho-D-ribosyl)glycinamide <-> N2-Formyl-N1-(5-phospho-D-ribosyl)glycinamide + H+ + 5,6,7,8-Tetrahydrofolate  (cytosol)
   Genes: WP_073091787.1

7. Phosphoribosylformylglycinamidine synthase, EC 6.3.5.3
   ATP + N2-Formyl-N1-(5-phospho-D-ribosyl)glycinamide + L-Glutamine + H2O -> ADP + 2-(Formamido)-N1-(5-phospho-D-ribosyl)acetamidine + L-Glutamate + H+ + Phosphate  (cytosol)
   Genes: WP_073095016.1

8. Phosphoribosylaminoimidazole synthase, EC 6.3.3.1
   ATP + 2-(Formamido)-N1-(5-phospho-D-ribosyl)acetamidine -> ADP + 5-amino-1-(5-phospho-D-ribosyl)imidazole + 2 H+ + Phosphate  (cytosol)
   Genes: WP_073093015.1

9. Aspartate carbamoyltransferase, EC 2.1.3.2
   L-Aspartate + Carbamoyl phosphate -> N-Carbamoyl-L-aspartate + H+ + Phosphate  (cytosol)
   Genes: WP_073096927.1

10. Dihydroorotase, EC 3.5.2.3
   (S)-Dihydroorotate + H2O <-> N-Carbamoyl-L-aspartate + H+  (cytosol)
   Genes: WP_073091148.1 or WP_073093379.1 or WP_073095083.1 or WP_073096346.1

11. CTP synthase (glutamine), EC 6.3.4.2
   ATP + L-Glutamine + H2O + UTP -> ADP + CTP + L-Glutamate + 2 H+ + Phosphate  (cytosol)
   Genes: WP_073097465.1

12. Dihydoorotic acid dehydrogenase (quinone8)
   (S)-Dihydroorotate + Ubiquinone-8 -> Orotate + Ubiquinol-8  (cytosol)
   Genes: WP_073096488.1

13. Orotate phosphoribosyltransferase, EC 2.4.2.10
   Orotidine 5'-phosphate + Diphosphate <-> Orotate + 5-Phospho-alpha-D-ribose 1-diphosphate  (cytosol)
   Genes: WP_073097111.1

14. Glutamine phosphoribosyldiphosphate amidotransferase, EC 2.4.2.14
   L-Glutamine + H2O + 5-Phospho-alpha-D-ribose 1-diphosphate -> L-Glutamate + Diphosphate + 5-Phospho-beta-D-ribosylamine  (cytosol)
   Genes: WP_073096919.1

15. Phosphoribosylglycinamide synthase, EC 6.3.4.13
   ATP + Glycine + 5-Phospho-beta-D-ribosylamine <-> ADP + N1-(5-Phospho-D-ribosyl)glycinamide + H+ + Phosphate  (cytosol)
   Genes: WP_073096961.1

16. Dihydroorotic acid (menaquinone-8)
   (S)-Dihydroorotate + Menaquinone 8 -> Menaquinol 8 + Orotate  (cytosol)
   Genes: WP_073096488.1

17. Dihydoorotic acid dehydrogenase  irreversible, EC 1.3.99.11
   (S)-Dihydroorotate + O2 -> Hydrogen peroxide + Orotate  (cytosol)
   Genes: WP_073096488.1

18. IMP dehydrogenase, EC 1.1.1.205
   H2O + IMP + NAD+ -> H+ + NADH + Xanthosine 5'-phosphate  (cytosol)
   Genes: WP_073090487.1 or WP_073098118.1

19. GMP synthase, EC 6.3.5.2
   ATP + Ammonium + Xanthosine 5'-phosphate -> AMP + GMP + 2 H+ + Diphosphate  (cytosol)
   Genes: WP_073091201.1

20. GMP synthase, EC 6.3.5.2
   ATP + L-Glutamine + H2O + Xanthosine 5'-phosphate -> AMP + L-Glutamate + GMP + 2 H+ + Diphosphate  (cytosol)
   Genes: WP_073091201.1

21. Orotidine-5'-phosphate decarboxylase, EC 4.1.1.23
   H+ + Orotidine 5'-phosphate -> CO2 + UMP  (cytosol)
   Genes: WP_073096372.1

22. Phosphoribosylaminoimidazolesuccinocarboxamide synthase, EC 6.3.2.6
   5-amino-1-(5-phospho-D-ribosyl)imidazole-4-carboxylate + L-Aspartate + ATP -> (S)-2-[5-Amino-1-(5-phospho-D-ribosyl)imidazole-4-carboxamido]succinate + ADP + H+ + Phosphate  (cytosol)
   Genes: WP_073097396.1